XMP biosynthesis via de novo pathway in Desulfovibrio intestinalis

Class: Purine metabolism. Proteins placed by automatic annotation (unreviewed entries).

Sub-pathway: XMP from IMP
Step 1 of 1: IMP dehydrogenase (EC 1.1.1.205). Genes: guaB (HNQ38_000142, A0A7W8C0S5)
  IMP + NAD(+) + H2O = XMP + NADH + H(+) [RHEA:11708]
